(R)-mevalonate biosynthesis in Dryobates pubescens

Class: Metabolic intermediate biosynthesis. Proteins placed by automatic annotation (unreviewed entries).

Sub-pathway: (R)-mevalonate from acetyl-CoA
Step 2 of 3: hydroxymethylglutaryl-CoA synthase (EC 2.3.3.10). Genes: N307_15298 (A0A093GHT0), N307_15486 (A0A093IFQ5)
  acetoacetyl-CoA + acetyl-CoA + H2O = (3S)-3-hydroxy-3-methylglutaryl-CoA + CoA + H(+) [RHEA:10188]
Step 3 of 3: hydroxymethylglutaryl-CoA reductase (NADPH) (EC 1.1.1.34). Genes: N307_02013 (A0A093GJE9)
  (R)-mevalonate + 2 NADP(+) + CoA = (3S)-3-hydroxy-3-methylglutaryl-CoA + 2 NADPH + 2 H(+) [RHEA:15989]
